# Pyruvate metabolism - Lysinibacillus louembei
KEGG pathway llb00620
Organism: Lysinibacillus louembei (Prokaryotes > Bacteria > Bacilli > Lysinibacillus)
Derived from the reference map by orthology, which does not show that the pathway is active here.
Class: Metabolism > Carbohydrate metabolism

## Pyruvate oxidation, pyruvate => acetyl-CoA (module M00307, complete in this genome)
(1) Pyruvate + Thiamin diphosphate => 2-(alpha-Hydroxyethyl)thiamine diphosphate. Pyruvate + Thiamin diphosphate <=> 2-(alpha-Hydroxyethyl)thiamine diphosphate + CO2 (R00014, EC 1.2.4.1). Catalysed by pyruvate dehydrogenase E1 component subunit alpha: pdhA (R6U77_00235); pyruvate dehydrogenase E1 component subunit beta: R6U77_00230.
(2) 2-(alpha-Hydroxyethyl)thiamine diphosphate + Enzyme N6-(lipoyl)lysine <=> [Dihydrolipoyllysine-residue acetyltransferase] S-acetyldihydrolipoyllysine + Thiamin diphosphate (R03270, EC 1.2.4.1). Catalysed by pyruvate dehydrogenase E1 component subunit alpha: pdhA; pyruvate dehydrogenase E1 component subunit beta: R6U77_00230.
(3) [Dihydrolipoyllysine-residue acetyltransferase] S-acetyldihydrolipoyllysine <=> Acetyl-CoA + Enzyme N6-(dihydrolipoyl)lysine. Acetyl-CoA + Enzyme N6-(dihydrolipoyl)lysine <=> CoA + [Dihydrolipoyllysine-residue acetyltransferase] S-acetyldihydrolipoyllysine (R02569, EC 2.3.1.12). Catalysed by pyruvate dehydrogenase E2 component (dihydrolipoyllysine-residue acetyltransferase): R6U77_00225.
Alternative to steps 1-3: Pyruvate => Acetyl-CoA. Pyruvate + CoA + NAD+ <=> Acetyl-CoA + CO2 + NADH + H+ (R00209, EC 1.2.1.104). Catalysed by pyruvate dehydrogenase E1 component subunit alpha: pdhA; pyruvate dehydrogenase E1 component subunit beta: R6U77_00230; dihydrolipoyl dehydrogenase: lpdA (R6U77_00220), lpdA (R6U77_13740), lpdA (R6U77_17410); pyruvate dehydrogenase E2 component (dihydrolipoyllysine-residue acetyltransferase): R6U77_00225. Alternatively: 2 Reduced ferredoxin + Acetyl-CoA + CO2 + 2 H+ <=> 2 Oxidized ferredoxin + Pyruvate + CoA (R01196, EC 1.2.7.11). Catalysed by 2-oxoglutarate/2-oxoacid ferredoxin oxidoreductase subunit alpha: R6U77_18610; 2-oxoglutarate/2-oxoacid ferredoxin oxidoreductase subunit beta: R6U77_18605.
(4) Enzyme N6-(dihydrolipoyl)lysine <=> Enzyme N6-(lipoyl)lysine. Enzyme N6-(dihydrolipoyl)lysine + NAD+ <=> Enzyme N6-(lipoyl)lysine + NADH + H+ (R07618, EC 1.8.1.4). Catalysed by dihydrolipoyl dehydrogenase: lpdA.

## Phosphate acetyltransferase-acetate kinase pathway, acetyl-CoA => acetate (module M00579, complete in this genome)
(1) Acetyl-CoA <=> Acetyl phosphate. Acetyl-CoA + Orthophosphate <=> CoA + Acetyl phosphate (R00230, EC 2.3.1.8). Catalysed by putative phosphotransacetylase: pduL (R6U77_17015), R6U77_17020.
(2) Acetyl phosphate <=> Acetate. ATP + Acetate <=> ADP + Acetyl phosphate (R00315, EC 2.7.2.1). Catalysed by acetate kinase: R6U77_15270.

## Further reactions
Oxaloacetate <=> (S)-Malate. (S)-Malate + NAD+ <=> Oxaloacetate + NADH + H+ (R00342, EC 1.1.1.37). Catalysed by malate dehydrogenase: mdh (R6U77_12200), mdh (R6U77_17000).
Phosphoenolpyruvate => Pyruvate. ATP + Pyruvate <=> ADP + Phosphoenolpyruvate (R00200, EC 2.7.1.40). Catalysed by pyruvate kinase: pyk (R6U77_12175).
Acetyl phosphate => Acetate. Acetyl phosphate + H2O <=> Acetate + Orthophosphate (R00317, EC 3.6.1.7). Catalysed by acylphosphatase: R6U77_14990.
Acetate <=> Acetyl adenylate. ATP + Acetate <=> Diphosphate + Acetyl adenylate (R00316, EC 6.2.1.1). Catalysed by acetyl-CoA synthetase: R6U77_12075.
Acetyl adenylate <=> Acetyl-CoA. Acetyl adenylate + CoA <=> AMP + Acetyl-CoA (R00236, EC 6.2.1.1). Catalysed by acetyl-CoA synthetase: R6U77_12075.
Acetyl-CoA => Acetoacetyl-CoA. 2 Acetyl-CoA <=> CoA + Acetoacetyl-CoA (R00238, EC 2.3.1.9). Catalysed by acetyl-CoA C-acetyltransferase: R6U77_02330.
(S)-Malate <=> Pyruvate. (S)-Malate + NAD+ <=> Pyruvate + CO2 + NADH + H+ (R00214, EC 1.1.1.38). Catalysed by malate dehydrogenase (oxaloacetate-decarboxylating): R6U77_16135.
Pyruvate => Oxaloacetate. ATP + Pyruvate + HCO3- <=> ADP + Orthophosphate + Oxaloacetate (R00344, EC 6.4.1.1). Catalysed by pyruvate carboxylase: pyc (R6U77_19685).
Acetate <=> Acetyl-CoA. Succinyl-CoA + Acetate <=> Acetyl-CoA + Succinate (R10343, EC 2.8.3.18). Catalysed by succinyl-CoA:acetate CoA-transferase: R6U77_07590.
Acetyl-CoA => Malonyl-CoA. ATP + Acetyl-CoA + HCO3- <=> ADP + Orthophosphate + Malonyl-CoA (R00742, EC 6.4.1.2). Catalysed by acetyl-CoA carboxylase, biotin carboxylase subunit: accC (R6U77_16300); acetyl-CoA carboxylase carboxyl transferase subunit alpha: accA (R6U77_12160); acetyl-CoA carboxylase carboxyl transferase subunit beta: accD (R6U77_12155); acetyl-CoA carboxylase biotin carboxyl carrier protein: accB (R6U77_16305), R6U77_19535.
Acetyl-CoA => alpha-Isopropylmalate. alpha-Isopropylmalate + CoA <=> Acetyl-CoA + 3-Methyl-2-oxobutanoic acid + H2O (R01213, EC 2.3.3.13). Catalysed by 2-isopropylmalate synthase: R6U77_09175, R6U77_14090.
Oxaloacetate <=> Phosphoenolpyruvate. ATP + Oxaloacetate <=> ADP + Phosphoenolpyruvate + CO2 (R00341, EC 4.1.1.49). Catalysed by phosphoenolpyruvate carboxykinase (ATP): pckA (R6U77_11545).
Phosphoenolpyruvate => Pyruvate. Nucleoside triphosphate + Pyruvate <=> NDP + Phosphoenolpyruvate (R02320, EC 2.7.1.40). Catalysed by pyruvate kinase: pyk.
(S)-Malate <=> Fumarate. (S)-Malate <=> Fumarate + H2O (R01082, EC 4.2.1.2). Catalysed by fumarate hydratase, class I: R6U77_08875; fumarate hydratase, class II: fumC (R6U77_07360).
(S)-Malate <=> Oxaloacetate. (S)-Malate + FAD <=> Oxaloacetate + FADH2 (R01257, EC 1.1.5.4). Catalysed by malate dehydrogenase (quinone): R6U77_05515.
Acetaldehyde <=> Acetyl-CoA. Acetaldehyde + CoA + NAD+ <=> Acetyl-CoA + NADH + H+ (R00228, EC 1.2.1.10). Catalysed by acetaldehyde dehydrogenase (acetylating): R6U77_17030.
Acetaldehyde <=> Acetate. Acetaldehyde + NADP+ + H2O <=> Acetate + NADPH + H+ (R00711, EC 1.2.1.-). Catalysed by aldehyde dehydrogenase: adh (R6U77_05590).
(R)-S-Lactoylglutathione => (R)-Lactate. (R)-S-Lactoylglutathione + H2O <=> Glutathione + (R)-Lactate (R01736, EC 3.1.2.6). Catalysed by hydroxyacylglutathione hydrolase: R6U77_16475.
Methylglyoxal <=> (S)-Lactaldehyde. (S)-Lactaldehyde + NADP+ <=> Methylglyoxal + NADPH + H+ (R02260, EC 1.1.1.283). Catalysed by methylglyoxal/glyoxal reductase: R6U77_07505, R6U77_09395.
(R)-S-Lactoylglutathione <=> Methylglyoxal. (R)-S-Lactoylglutathione <=> Glutathione + Methylglyoxal (R02530, EC 4.4.1.5). Catalysed by lactoylglutathione lyase: R6U77_10970.

## Other genes on the map
R6U77_01310: fumarylacetoacetate hydrolase family protein [K29029; EC 5.3.2.2]

## Modules complete in this genome
Phosphate acetyltransferase-acetate kinase pathway, acetyl-CoA => acetate (M00579)
Pyruvate oxidation, pyruvate => acetyl-CoA (M00307)
